Coenzyme A biosynthesis in Lujinxingia litoralis

Class: Cofactor biosynthesis. Proteins placed by automatic annotation (unreviewed entries).

Sub-pathway: CoA from (R)-pantothenate
Step 1 of 5: pantothenate kinase (EC 2.7.1.33). Genes: coaX (DL240_12850, A0A328C8N7)
  (R)-pantothenate + ATP = (R)-4'-phosphopantothenate + ADP + H(+) [RHEA:16373]
Step 3 of 5: phosphopantothenoylcysteine decarboxylase (EC 4.1.1.36); phosphopantothenate--cysteine ligase (CTP) (EC 6.3.2.5). Genes: coaBC (DL240_15880, A0A328C2B7)
  N-[(R)-4-phosphopantothenoyl]-L-cysteine + H(+) = (R)-4'-phosphopantetheine + CO2 [RHEA:16793]
  (R)-4'-phosphopantothenate + L-cysteine + CTP = N-[(R)-4-phosphopantothenoyl]-L-cysteine + CMP + diphosphate + H(+) [RHEA:19397]
Step 4 of 5: pantetheine-phosphate adenylyltransferase (EC 2.7.7.3). Genes: coaD (DL240_13235, A0A328CA06)
  (R)-4'-phosphopantetheine + ATP + H(+) = 3'-dephospho-CoA + diphosphate [RHEA:19801]
Step 5 of 5: dephospho-CoA kinase (EC 2.7.1.24). Genes: coaE (DL240_04410, A0A328CCP9)
  3'-dephospho-CoA + ATP = ADP + CoA + H(+) [RHEA:18245]
